TRNA-queuosine biosynthesis in Xanthomonas graminis pv. arrhenatheri LMG 727

Class: tRNA modification. Proteins placed by automatic annotation (unreviewed entries).

Member: preQ1 synthase (EC 1.7.1.13). Genes: queF (XTALMG727_0482, A0A0K2ZCR6)
  7-aminomethyl-7-carbaguanine + 2 NADP(+) = 7-cyano-7-carbaguanine + 2 NADPH + 3 H(+) [RHEA:13409]
Member: tRNA-guanosine(34) preQ1 transglycosylase (EC 2.4.2.29). Genes: tgt (XTALMG727_0915, A0A0K2ZJ12)
  7-aminomethyl-7-carbaguanine + guanosine(34) in tRNA = 7-aminomethyl-7-carbaguanosine(34) in tRNA + guanine [RHEA:24104]
Member: S-adenosylmethionine:tRNA ribosyltransferase-isomerase (EC 2.4.99.17). Genes: queA (XTALMG727_0914, A0A0K2ZEV1)
  7-aminomethyl-7-carbaguanosine(34) in tRNA + S-adenosyl-L-methionine = epoxyqueuosine(34) in tRNA + adenine + L-methionine + 2 H(+) [RHEA:32155]
Member: epoxyqueuosine reductase (EC 1.17.99.6). Genes: queG (XTALMG727_0734, A0A0K2ZE30), queH (XTALMG727_2736, A0A0K2ZV53)
  epoxyqueuosine(34) in tRNA + AH2 = queuosine(34) in tRNA + A + H2O [RHEA:32159]
